Organism: Thauera aminoaromatica. Proteins placed by automatic annotation (unreviewed entries).

Sub-pathway: D-alanine from L-alanine
Step 1 of 1: alanine racemase (EC 5.1.1.1). Genes: Tmz1t_3995 (C4K967)
  L-alanine = D-alanine [RHEA:20249]

Pathway: D-alanine biosynthesis (amino-acid biosynthesis) in Thauera aminoaromatica.
